Tetrahydrofolate interconversion in Rothia nasimurium

Class: One-carbon metabolism. Proteins placed by automatic annotation (unreviewed entries).

Member: glycine hydroxymethyltransferase (EC 2.1.2.1). Genes: glyA (A7979_11250, A0A1Y1RR74)
  (6R)-5,10-methylene-5,6,7,8-tetrahydrofolate + glycine + H2O = (6S)-5,6,7,8-tetrahydrofolate + L-serine [RHEA:15481]
Member: methylenetetrahydrofolate reductase (NADH) (EC 1.5.1.54); methylenetetrahydrofolate reductase [NAD(P)H] (EC 1.5.1.20). Genes: A7979_05390 (A0A1Y1RNA1)
  (6S)-5-methyl-5,6,7,8-tetrahydrofolate + NAD(+) = (6R)-5,10-methylene-5,6,7,8-tetrahydrofolate + NADH + H(+) [RHEA:19821]
Member: formate--tetrahydrofolate ligase (EC 6.3.4.3). Genes: fhs (A7979_06025, A0A1Y1RMP2)
  (6S)-5,6,7,8-tetrahydrofolate + formate + ATP = (6R)-10-formyltetrahydrofolate + ADP + phosphate [RHEA:20221]
Member: methenyltetrahydrofolate cyclohydrolase (EC 3.5.4.9); methylenetetrahydrofolate dehydrogenase (NADP(+)) (EC 1.5.1.5). Genes: folD (A7979_11255, A0A1Y1RQ92)
  (6R)-5,10-methenyltetrahydrofolate + H2O = (6R)-10-formyltetrahydrofolate + H(+) [RHEA:23700]
  (6R)-5,10-methylene-5,6,7,8-tetrahydrofolate + NADP(+) = (6R)-5,10-methenyltetrahydrofolate + NADPH [RHEA:22812]
